MapMan bin: Cell cycle organisation > mitosis and meiosis > meiotic recombination > meiotic double strand break initiation > accessory protein (PRD3/PAIR1)
Species: Solanum lycopersicum
Database: MapMan bin assignment (PLAZA 5.0)
Identifier: 13.3.5.2.4
Parent bin: Cell cycle organisation > mitosis and meiosis > meiotic recombination > meiotic double strand break initiation

Genes assigned to this bin (1):
- LOC101262968 (putative recombination initiation defects 3)
